Bacterial secretion system - Idiomarina piscisalsi
KEGG pathway ipi03070
Organism: Idiomarina piscisalsi (Prokaryotes > Bacteria > other Gammaproteobacteria > Idiomarina)
Derived from the reference map by orthology, which does not show that the pathway is active here.
Class: Environmental Information Processing > Membrane transport

Genes
  CEW91_03240: outer membrane channel protein TolC [K12340]
  gspD (CEW91_02910): type II secretion system protein GspD [K02453]
  gspC (CEW91_02905): type II secretion system protein GspC [K02452]
  gspF (CEW91_02920): type II secretion system protein GspF [K02455]
  gspG (CEW91_02925): type II secretion system protein GspG [K02456]
  gspH (CEW91_02930): type II secretion system protein GspH [K02457]
  gspI (CEW91_02935): type II secretion system protein GspI [K02458]
  gspJ (CEW91_02940): type II secretion system protein GspJ [K02459]
  CEW91_02945: type II secretory pathway protein [K02460]
  gspL (CEW91_02950): type II secretion system protein GspL [K02461]
  CEW91_02955: Type II secretory pathway, component PulM [K02462]
  gspE (CEW91_02915): type II secretion system protein GspE [K02454; EC 7.4.2.8]
  secD (CEW91_02415): protein translocase subunit SecD [K03072]
  secF (CEW91_02420): protein translocase subunit SecF [K03074]
  CEW91_10960: preprotein translocase subunit SecE [K03073]
  CEW91_08230: preprotein translocase subunit SecG [K03075]
  CEW91_03590: preprotein translocase subunit SecY [K03076]
  CEW91_02410: preprotein translocase subunit YajC [K03210]
  CEW91_00025: membrane protein insertase YidC [K03217]
  CEW91_10440: preprotein translocase subunit SecA [K03070; EC 7.4.2.8]
  CEW91_11440: signal recognition particle-docking protein FtsY [K03110]
  CEW91_11395: protein-export chaperone SecB [K03071]
  CEW91_04420: signal recognition particle protein [K03106; EC 3.6.5.4]
  CEW91_01230: twin-arginine translocase subunit TatA [K03116]
  tatB (CEW91_01235): twin-arginine translocase subunit TatB [K03117]
  tatC (CEW91_01240): twin-arginine translocase subunit TatC [K03118]
